Zfp280b
Organism: Mus musculus (translated from human by orthology)
Identifier: A0A1W2P8C5

Regulation collected from pathway and interaction resources:
- Atm (Serine-protein kinase ATM) acts on Zfp280b [SPIKE; PMID 17525332]
- Ar (Androgen receptor) regulates transcription of Zfp280b [HTRIdb; PMID 20610535]